Pathway: Mismatch repair - Dietzia kunjamensis
KEGG pathway dkn03430
Organism: Dietzia kunjamensis (Prokaryotes > Bacteria > Actinomycetota > Dietzia)
The steps and any description are KEGG's general ones. This genome's genes are matched to them by orthology.
Class: Genetic Information Processing > Replication and repair

Genes:
- NHB83_04560: DEAD/DEAH box helicase [K03657; EC 5.6.2.4]
- NHB83_04580: ATP-dependent DNA helicase UvrD2 [K03657; EC 5.6.2.4]
- NHB83_11400: UvrD-helicase domain-containing protein [K03657; EC 5.6.2.4]
- xseA (NHB83_09870): exodeoxyribonuclease VII large subunit [K03601; EC 3.1.11.6]
- NHB83_09875: exodeoxyribonuclease VII small subunit [K03602; EC 3.1.11.6]
- NHB83_16870: single-stranded DNA-binding protein [K03111]
- dnaE (NHB83_06320): DNA polymerase III subunit alpha [K02337; EC 2.7.7.7]
- dnaN (NHB83_00010): DNA polymerase III subunit beta [K02338; EC 2.7.7.7]
- NHB83_01825: DNA polymerase III subunit gamma and tau [K02343; EC 2.7.7.7]
- NHB83_05430: DNA polymerase III subunit delta [K02340; EC 2.7.7.7]
- NHB83_02410: DNA polymerase III subunit delta' [K02341; EC 2.7.7.7]
- NHB83_01855: exonuclease domain-containing protein [K02342; EC 2.7.7.7]
- NHB83_06075: DEDD exonuclease domain-containing protein [K02342; EC 2.7.7.7]
- NHB83_08975: exonuclease domain-containing protein [K02342; EC 2.7.7.7]
- NHB83_09090: exonuclease domain-containing protein [K02342; EC 2.7.7.7]
- ligA (NHB83_09085): NAD-dependent DNA ligase LigA [K01972; EC 6.5.1.2]
